beta-Lactam resistance - Chlamydia psittaci 6BC
KEGG pathway chp01501
Organism: Chlamydia psittaci 6BC (Prokaryotes > Bacteria > Chlamydiota > Chlamydia)
Genes are placed on KEGG's reference pathway by orthology. The organism may not use every step.
Only part of this genome's gene assignments is listed here.
Class: Human Diseases > Drug resistance: antimicrobial

Interactions and regulation (reference wiring, genes placed by orthology)
Key: -> activation, -| inhibition, => induced expression, =| repressed expression, --- binding, -+- dissociation, ..> indirect effect, -/- lost interaction, ... state change.
beta-Lactam antibiotics -| CPSIT_0403 [ftsI]
beta-Lactam antibiotics -> CPSIT_0644 [oppD]/CPSIT_0643 [oppF] (indirect effect)

Genes
CPSIT_0403: putative penicillin binding protein [K03587; EC 3.4.16.4]
CPSIT_0643: putative ABC transporter family protein [K10823]
CPSIT_0644: peptide ABC transporter, ATP-binding protein [K15583]
